# Arginine and proline metabolism - Prosthecochloris sp. GSB1
KEGG pathway pros00330
Organism: Prosthecochloris sp. GSB1 (Prokaryotes > Bacteria > Chlorobiota > Prosthecochloris)
The steps and any description are KEGG's general ones. This genome's genes are matched to them by orthology.
Class: Metabolism > Amino acid metabolism

[Proline biosynthesis, glutamate => proline (module M00015, complete in this genome)]
1) L-Glutamate => L-Glutamyl 5-phosphate. ATP + L-Glutamate <=> ADP + L-Glutamyl 5-phosphate (R00239, EC 2.7.2.11). Catalysed by glutamate 5-kinase: proB (CHL67_03390).
2) L-Glutamyl 5-phosphate => L-Glutamate 5-semialdehyde. L-Glutamate 5-semialdehyde + Orthophosphate + NADP+ <=> L-Glutamyl 5-phosphate + NADPH + H+ (R03313, EC 1.2.1.41). Catalysed by glutamate-5-semialdehyde dehydrogenase: CHL67_03385.
3) L-Glutamate 5-semialdehyde <=> (S)-1-Pyrroline-5-carboxylate. L-Glutamate 5-semialdehyde <=> (S)-1-Pyrroline-5-carboxylate + H2O (R03314). Non-enzymatic.
4) (S)-1-Pyrroline-5-carboxylate <=> L-Proline. L-Proline + NADP+ <=> (S)-1-Pyrroline-5-carboxylate + NADPH + H+ (R01251, EC 1.5.1.2). Catalysed by pyrroline-5-carboxylate reductase: proC (CHL67_11080).

[Further reactions]
  L-Arginine => Agmatine. L-Arginine <=> Agmatine + CO2 (R00566, EC 4.1.1.19). Catalysed by arginine decarboxylase: CHL67_08205.
  N4-Acetylaminobutanal => 4-Acetamidobutanoate. N4-Acetylaminobutanal + NAD+ + H2O <=> 4-Acetamidobutanoate + NADH + H+ (R05050, EC 1.2.1.3). Catalysed by aldehyde dehydrogenase (NAD+): CHL67_08365, CHL67_10200.
  (S)-1-Pyrroline-5-carboxylate <=> L-Proline. L-Proline + NAD+ <=> (S)-1-Pyrroline-5-carboxylate + NADH + H+ (R01248, EC 1.5.1.2). Catalysed by pyrroline-5-carboxylate reductase: proC.
  Agmatine => N-Carbamoylputrescine. Agmatine + H2O <=> N-Carbamoylputrescine + Ammonia (R01416, EC 3.5.3.12). Catalysed by agmatine deiminase: CHL67_07730.
  N-Carbamoylputrescine => Putrescine. N-Carbamoylputrescine + H2O <=> Putrescine + CO2 + Ammonia (R01152, EC 3.5.1.53). Catalysed by N-carbamoylputrescine amidase: CHL67_07750.
  4-Aminobutyraldehyde => 4-Aminobutanoate. 4-Aminobutyraldehyde + NADP+ + H2O <=> 4-Aminobutanoate + NADPH + H+ (R01986, EC 1.2.1.3). Catalysed by aldehyde dehydrogenase (NAD+): CHL67_08365, CHL67_10200.
  4-Aminobutyraldehyde => 4-Aminobutanoate. 4-Aminobutyraldehyde + NAD+ + H2O <=> 4-Aminobutanoate + NADH + H+ (R02549, EC 1.2.1.3). Catalysed by aldehyde dehydrogenase (NAD+): CHL67_08365, CHL67_10200.
  L-1-Pyrroline-3-hydroxy-5-carboxylate => Hydroxyproline. Hydroxyproline + NAD+ <=> L-1-Pyrroline-3-hydroxy-5-carboxylate + NADH + H+ (R03291, EC 1.5.1.2). Catalysed by pyrroline-5-carboxylate reductase: proC.
  L-1-Pyrroline-3-hydroxy-5-carboxylate => Hydroxyproline. Hydroxyproline + NADP+ <=> L-1-Pyrroline-3-hydroxy-5-carboxylate + NADPH + H+ (R03293, EC 1.5.1.2). Catalysed by pyrroline-5-carboxylate reductase: proC.
  L-erythro-4-Hydroxyglutamate => (4R)-4-Hydroxy-2-oxoglutarate. L-erythro-4-Hydroxyglutamate + 2-Oxoglutarate <=> (4R)-4-Hydroxy-2-oxoglutarate + L-Glutamate (R05052, EC 2.6.1.1). Catalysed by aspartate aminotransferase: CHL67_04615.

[Modules complete in this genome]
  Proline biosynthesis, glutamate => proline (M00015)
